Translation factors in Isorropodon fossajaponicum endosymbiont JTNG4

Genome GCF_016592615.1 (Gammaproteobacteria); 11 of 21 orthologous groups present.

- TufA, Translation elongation factor EF-Tu, a GTPase (COG0050): CVFO_RS00690 (WP_201339494.1, 396 aa)
- Pth, Peptidyl-tRNA hydrolase (COG0193; EC 3.1.1.29): CVFO_RS08075 (WP_201339506.1, 191 aa)
  an N-acyl-L-alpha-aminoacyl-tRNA + H2O = an N-acyl-L-amino acid + a tRNA + H(+)
- PrfA, Protein chain release factor RF1 (COG0216): CVFO_RS01270 (WP_201339792.1, 363 aa)
- Efp, Translation elongation factor P (EF-P)/translation initiation factor 5A (eIF-5A) (COG0231): CVFO_RS02325 (WP_201340014.1, 187 aa)
- Tsf, Translation elongation factor EF-Ts (COG0264): CVFO_RS08050 (WP_201339501.1, 292 aa)
- InfC, Translation initiation factor IF-3 (COG0290): CVFO_RS03495 (WP_201340395.1, 177 aa)
- InfA, Translation initiation factor IF-1 (COG0361): CVFO_RS02920 (WP_201340111.1, 72 aa)
- FusA, Translation elongation factor EF-G, a GTPase (COG0480): CVFO_RS08005 (WP_201339495.1, 700 aa)
- InfB, Translation initiation factor IF-2, a GTPase (COG0532): CVFO_RS00240 (WP_201339624.1, 815 aa)
- PrfB, Protein chain release factor PrfB (COG1186): CVFO_RS04285 (WP_201340313.1, 364 aa)
- PrfC, Peptide chain release factor RF-3 (COG4108): CVFO_RS03455 (WP_201340197.1, 522 aa)
Not found in this genome: SUI1 (COG0023), SUI2 (COG1093), GCD2 (COG1184), eRF1 (COG1503), GCD7 (COG1601), TIF6 (COG1976), EFB1 (COG2092), SelB (COG3276), TEF1 (COG5256), GCD11 (COG5257)
